# Bradyrhizobium sp. 172

Carbohydrate-active enzymes of this genome, by CAZy family (locus or protein name [GenBank protein]).
Taxonomy ID: 2782643
Lineage: cellular organisms; Bacteria; Pseudomonadati; Pseudomonadota; Alphaproteobacteria; Hyphomicrobiales; Nitrobacteraceae; Bradyrhizobium; unclassified Bradyrhizobium
Glycoside Hydrolases (GH) in 45 proteins; GlycosylTransferases (GT) in 66 proteins; Polysaccharide Lyases (PL) in 2 proteins; Carbohydrate Esterases (CE) in 9 proteins; Carbohydrate-Binding Modules (CBM) in 8 proteins

GH1 (1): IVB07_11590 [UPJ98089.1]
GH3 (1): IVB07_18415 (NagZ) [UPJ99311.1]
GH5 (2): IVB07_37675 [UPJ99944.1]; IVB07_02945 [UPJ96533.1]
GH10 (1): IVB07_30015 [UPJ94671.1]
GH13 (6): IVB07_36940 [UPJ95774.1]; IVB07_08865 (TreY) [UPJ97597.1]; IVB07_36945 [UPJ95775.1]; IVB07_08890 [UPJ97602.1]; IVB07_08885 (TreS) [UPJ97601.1]; IVB07_16320 [UPJ98925.1]
GH15 (1): IVB07_08900 [UPJ97604.1]
GH16 (1): IVB07_03935 [UPJ96715.1]
GH17 (1): IVB07_18845 [UPJ99709.1]
GH17+GT2 (1): IVB07_18835 [UPJ99390.1]
GH23 (10): IVB07_16595 [UPJ98977.1]; IVB07_39830 [UPK00289.1]; IVB07_14910 [UPJ98680.1]; IVB07_16915 [UPJ99037.1]; IVB07_34605 [UPJ95350.1]; IVB07_18335 [UPJ99296.1]; IVB07_32545 [UPJ95020.1]; IVB07_09430 [UPJ97707.1]; IVB07_27300 [UPJ94190.1]; IVB07_29075 [UPJ99816.1]
GH39 (1): IVB07_29115 [UPJ99818.1]
GH77 (1): IVB07_08895 (MalQ) [UPJ97603.1]
GH88 (1): IVB07_38470 [UPK00170.1]
GH102 (1): IVB07_38105 [UPJ95986.1]
GH103 (7): IVB07_20290 [UPJ92916.1]; IVB07_28795 [UPJ94463.1]; IVB07_06170 [UPJ97128.1]; IVB07_22620 [UPJ93345.1]; IVB07_09285 [UPJ97678.1]; IVB07_33345 [UPJ95148.1]; IVB07_18540 [UPJ99334.1]
GH108 (1): IVB07_34335 [UPJ95311.1]
GH130 (1): IVB07_10065 [UPJ97819.1]
GH176 (1): IVB07_27085 [UPJ94149.1]
GH186 (1): IVB07_19585 [UPJ99715.1]
GT1 (2): IVB07_23855 (fragment) [UPJ93553.1]; IVB07_23820 (fragment) [UPJ93547.1]
GT2 (19): IVB07_04905 [UPJ96894.1]; IVB07_16460 [UPJ98953.1]; IVB07_23765 [UPJ93536.1]; IVB07_30885 (NodC) [UPJ94805.1]; IVB07_12715 [UPJ98283.1]; IVB07_19900 [UPJ92846.1]; IVB07_25360 [UPJ93828.1]; IVB07_04680 [UPJ96852.1]; IVB07_12665 [UPJ99644.1]; IVB07_23810 [UPJ93545.1]; IVB07_28735 [UPJ94451.1]; IVB07_14350 [UPJ98578.1]; IVB07_04910 [UPJ96895.1]; IVB07_29535 [UPJ94588.1]; IVB07_23385 [UPJ93480.1]; IVB07_23790 [UPJ93541.1]; IVB07_19580 (MdoH) [UPJ92789.1]; IVB07_05125 [UPJ96938.1]; IVB07_23825 [UPJ93548.1]
GT4 (16): IVB07_24495 [UPJ93665.1]; IVB07_17310 [UPJ99112.1]; IVB07_29120 [UPJ94522.1]; IVB07_20340 [UPJ92924.1]; IVB07_13190 [UPJ99651.1]; IVB07_27100 [UPJ94151.1]; IVB07_29525 [UPJ94586.1]; IVB07_11070 [UPJ98003.1]; IVB07_09505 [UPJ97722.1]; IVB07_29150 [UPJ94528.1]; IVB07_13070 [UPJ98340.1]; IVB07_29110 [UPJ99817.1]; IVB07_29105 [UPJ94521.1]; IVB07_10060 [UPJ99611.1]; IVB07_23775 [UPJ93538.1]; IVB07_29505 [UPJ94583.1]
GT5 (2): IVB07_10475 (GlgA) [UPJ97898.1]; IVB07_26960 (GlgA) [UPJ94126.1]
GT8 (1): IVB07_23805 (fragment) [UPJ93544.1]
GT9 (1): IVB07_13080 (WaaF) [UPJ98342.1]
GT19 (1): IVB07_18015 (LpxB) [UPJ99238.1]
GT20 (1): IVB07_01455 [UPJ96271.1]
GT23 (1): IVB07_30855 [UPJ94799.1]
GT26 (1): IVB07_04890 [UPJ96891.1]
GT28 (1): IVB07_09710 (MurG) [UPJ97758.1]
GT30 (1): IVB07_05185 [UPJ96949.1]
GT32 (2): IVB07_23780 [UPJ93539.1]; IVB07_00680 [UPJ96122.1]
GT35 (1): IVB07_35560 [UPJ95523.1]
GT39 (1): IVB07_28940 [UPJ94489.1]
GT41 (4): IVB07_19860 [UPJ92838.1]; IVB07_19855 [UPJ92837.1]; IVB07_14465 [UPJ98599.1]; IVB07_19850 [UPJ92836.1]
GT51 (6): IVB07_19915 (PbpC) [UPJ92849.1]; IVB07_30955 [UPJ94815.1]; IVB07_36895 [UPJ95766.1]; IVB07_36705 (MtgA) [UPJ95732.1]; IVB07_25400 [UPJ93836.1]; IVB07_20640 [UPJ92982.1]
GT119 (1): IVB07_09705 (FtsW) [UPJ97757.1]
GT121 (1): IVB07_13095 [UPJ98344.1]
GTnc (2): IVB07_25680 [UPJ93884.1]; IVB07_28470 [UPJ94402.1]
PL1 (2): IVB07_30670 (fragment) [UPJ94774.1]; IVB07_30665 (fragment) [UPJ99956.1]
CE4 (7): IVB07_39850 [UPK00290.1]; IVB07_16420 [UPJ98945.1]; IVB07_00335 [UPJ96058.1]; IVB07_21410 [UPJ93121.1]; IVB07_16415 [UPJ98944.1]; IVB07_11670 (PuuE) [UPJ98103.1]; IVB07_30890 (NodB) [UPJ94806.1]
CE9 (1): IVB07_12500 (NagA) [UPJ98250.1]
CE11 (1): IVB07_09745 [UPJ97764.1]
CBM48+GH13 (5): IVB07_08875 (GlgX) [UPJ97599.1]; IVB07_08450 (GlgX) [UPJ97522.1]; IVB07_08460 (TreZ) [UPJ97524.1]; IVB07_08870 (TreZ) [UPJ97598.1]; IVB07_08880 (GlgB) [UPJ97600.1]
CBM50 (1): IVB07_01315 [UPJ96243.1]
CBM50+CBM50 (1): IVB07_18470 [UPJ99321.1]
CBMnc (1): IVB07_25500 [UPJ99777.1]